L-arabinose degradation via L-ribulose in Adhaeribacter aerolatus

Class: Carbohydrate degradation. Proteins placed by automatic annotation (unreviewed entries).

Sub-pathway: D-xylulose 5-phosphate from L-arabinose (bacterial route)
Step 1 of 3: L-arabinose isomerase (EC 5.3.1.4). Genes: araA (AAE02nite_07950, A0A512ATT4)
  beta-L-arabinopyranose = L-ribulose [RHEA:14821]
Step 2 of 3: ribulokinase (EC 2.7.1.16). Genes: araB (AAE02nite_07930, A0A512ATT3)
  L-ribulose + ATP = L-ribulose 5-phosphate + ADP + H(+) [RHEA:22072]
